# O-Antigen repeat unit biosynthesis - Dyella caseinilytica
KEGG pathway dcs00542
Organism: Dyella caseinilytica (Prokaryotes > Bacteria > other Gammaproteobacteria > Dyella)
The steps and any description are KEGG's general ones. This genome's genes are matched to them by orthology.
Class: Metabolism > Glycan biosynthesis and metabolism

[Genes]
* ISN74_19490: undecaprenyl/decaprenyl-phosphate alpha-N-acetylglucosaminyl 1-phosphate transferase [K02851; EC 2.7.8.33, 2.7.8.35]
